EMBL GEMs Rhodovulum sulfidophilum DSM 1374: TCA cycle
Organism: Rhodovulum sulfidophilum DSM 1374
4 reactions and 3 genes.
The model file names no subsystems; reactions are grouped by the subsystem or pathway that their identifiers have in BiGG, VMH, KEGG or MetaCyc, so a group may be only a fragment of its pathway.

1. FRD5, EC 1.3.99.1
   Fumarate + Menaquinol 6 -> Succinate + Menaquinone 6  (cytosol)

2. Pyruvate carboxylase (PC), EC 6.4.1.1
   ATP + Bicarbonate + Pyruvate -> ADP + H+ + Oxaloacetate + Phosphate  (cytosol)
   Genes: A6W98_RS16300

3. Pyruvate dehydrogenase (dihydrolipoamide dehydrogenase) reversible (PDHcr), EC 1.8.1.4
   NAD+ + Dihydrolipoamide -> H+ + NADH + Lipoamide  (cytosol)
   Genes: lpdA

4. Oxoglutarate dehydrogenase (lipoamide) (AKGDa), EC 1.2.4.2
   2-Oxoglutarate + H+ + Lipoamide <-> CO2 + S Succinyldihydrolipoamide  (cytosol)
   Genes: A6W98_RS17940

Genes: A6W98_RS17940, A6W98_RS16300, lpdA